C5-Branched dibasic acid metabolism - Halophilic archaeon
KEGG pathway hah00660
Organism: Halophilic archaeon (Prokaryotes > Archaea > Methanobacteriota > unclassified Halobacteriales)
Derived from the reference map by orthology, which does not show that the pathway is active here.
Class: Metabolism > Carbohydrate metabolism

Isoleucine biosynthesis, pyruvate => 2-oxobutanoate (module M00535, partly present)
Step 1: Pyruvate => (R)-2-Methylmalate. Reaction R07399. No gene is listed for this step.
Step 2: (R)-2-Methylmalate <=> 2-Methylmaleate. (R)-2-Methylmalate <=> 2-Methylmaleate + H2O (R03896, EC 4.2.1.35). Catalysed by 3-isopropylmalate/(R)-2-methylmalate dehydratase large subunit: Halar_1420; 3-isopropylmalate/(R)-2-methylmalate dehydratase small subunit: Halar_1419.
Step 3: 2-Methylmaleate <=> D-erythro-3-Methylmalate. 2-Methylmaleate + H2O <=> D-erythro-3-Methylmalate (R03898, EC 4.2.1.35). Catalysed by 3-isopropylmalate/(R)-2-methylmalate dehydratase large subunit: Halar_1420; 3-isopropylmalate/(R)-2-methylmalate dehydratase small subunit: Halar_1419.
Step 4: D-erythro-3-Methylmalate <=> 2-Oxobutanoate. 2-Oxobutanoate + CO2 + NADH + H+ <=> D-erythro-3-Methylmalate + NAD+ (R00994, EC 1.1.1.85). Catalysed by 3-isopropylmalate dehydrogenase: Halar_2164.

Further reactions
Pyruvate => (S)-2-Acetolactate. (S)-2-Acetolactate + CO2 <=> 2 Pyruvate (R00226, EC 2.2.1.6). Catalysed by acetolactate synthase I/II/III large subunit: Halar_1274, Halar_1424, Halar_2859; acetolactate synthase I/III small subunit: Halar_1423.
Itaconate <=> Itaconyl-CoA. ATP + Itaconate + CoA <=> ADP + Orthophosphate + Itaconyl-CoA (R02404, EC 6.2.1.5). Catalysed by succinyl-CoA synthetase alpha subunit: Halar_3401; succinyl-CoA synthetase beta subunit: Halar_3400.
(3S)-Citramalyl-CoA <=> Itaconyl-CoA. (3S)-Citramalyl-CoA <=> Itaconyl-CoA + H2O (R02491, EC 4.2.1.56). Catalysed by itaconyl-CoA hydratase: Halar_0325.
